Organism: Candidatus Weimeria bifida. Proteins placed by automatic annotation (unreviewed entries).

Sub-pathway: glycine from L-serine
Step 1 of 1: glycine hydroxymethyltransferase (EC 2.1.2.1). Genes: glyA (FRC54_10610, A0A6N7J3J3)
  (6R)-5,10-methylene-5,6,7,8-tetrahydrofolate + glycine + H2O = (6S)-5,6,7,8-tetrahydrofolate + L-serine [RHEA:15481]

Pathway: glycine biosynthesis (amino-acid biosynthesis) in Candidatus Weimeria bifida.
